EMBL GEMs Robiginitalea biformata HTCC2501: Riboflavin metabolism
Organism: Robiginitalea biformata HTCC2501
3 reactions and 2 genes.
The model file names no subsystems; reactions are grouped by the subsystem or pathway that their identifiers have in BiGG, VMH, KEGG or MetaCyc, so a group may be only a fragment of its pathway.

1. ACP1 FMN (ACP1_FMN), EC 3.1.3.2
   FMN + H2O → Phosphate + Riboflavin  (cytosol)
   Genes: WP_015753763.1

2. GTP cyclohydrolase II (GTPCII)
   GTP + 3 H2O → Formate + 2 H+ + Diphosphate + 2 5 Diamino 6 hydroxy 4 5 phosphoribosylamino pyrimidine  (cytosol)
   Genes: WP_015754817.1

3. Diaminohydroxyphosphoribosylaminopyrimidine deaminase (DHPPDA)
   H+ + H2O + 2 5 Diamino 6 hydroxy 4 5 phosphoribosylamino pyrimidine → 5-Amino-6-(5'-phosphoribosylamino)uracil + Ammonium  (cytosol)